D-erythroascorbate biosynthesis in Powellomyces hirtus

Class: Cofactor biosynthesis. Proteins placed by automatic annotation (unreviewed entries).

Other members. Genes: PhCBS80983_g04163 (A0A507DZR8)
